ecModel_batch (Yeast-Species-GEMs, ec_Eremothecium_sinecaudum_GEM): Longevity regulating pathway - multiple species
Organism: Eremothecium sinecaudum
7 reactions and 7 genes.

1. adenylate cyclase (r_0147), EC 4.6.1.1
   ATP → 3',5'-cyclic AMP + diphosphate  (cytoplasm)
   Genes: CYR1 [A0A0X8HWJ3_9SACH]

2. catalase (No1) (r_0256No1)
   2 hydrogen peroxide [peroxisome] + 3.268e-10 prot_A0A0X8HW29 [cytoplasm] → 2 H2O [peroxisome] + oxygen [peroxisome]
   Genes: CTA1 [A0A0X8HW29_9SACH]

3. NAD nucleosidase nuclear (arm) (arm_r_0767)
   H2O + NAD → pmet_r_0767  (nucleus)
   Genes: AW171_hschr2871 [A0A109UWX0_9SACH] or HST4 [A0A109UXC5_9SACH] or HST1 [YOL068C] or HST3 [A0A109V094_9SACH] or HST2 [A0A109V057_9SACH]

4. NAD nucleosidase nuclear (No1) (r_0767No1)
   pmet_r_0767 [nucleus] + 2.0129e-05 prot_A0A109UWX0 [cytoplasm] → ADP-ribose [nucleus] + H+ [nucleus] + nicotinamide [nucleus]
   Genes: AW171_hschr2871 [A0A109UWX0_9SACH]

5. NAD nucleosidase nuclear (No2) (r_0767No2)
   pmet_r_0767 [nucleus] + 2.0129e-05 prot_A0A109UXC5 [cytoplasm] → ADP-ribose [nucleus] + H+ [nucleus] + nicotinamide [nucleus]
   Genes: HST4 [A0A109UXC5_9SACH]

6. NAD nucleosidase nuclear (No3) (r_0767No3)
   pmet_r_0767 [nucleus] + 2.0129e-05 prot_A0A109V094 [cytoplasm] → ADP-ribose [nucleus] + H+ [nucleus] + nicotinamide [nucleus]
   Genes: HST3 [A0A109V094_9SACH]

7. NAD nucleosidase nuclear (No4) (r_0767No4)
   pmet_r_0767 [nucleus] + 2.0129e-05 prot_A0A109V057 [cytoplasm] → ADP-ribose [nucleus] + H+ [nucleus] + nicotinamide [nucleus]
   Genes: HST2 [A0A109V057_9SACH]

Genes: CYR1, CTA1, AW171_hschr2871, HST4, HST1, HST3, HST2